Organism: Bacteroides eggerthii 1_2_48FAA
Category: Metabolite Pathway / Metabolic
Propagated by homology from SMP0002044

Reactions among these elements
1. N-Acetyl-D-Glucosamine 6-Phosphate + Water => Acetic acid + Glucosamine 6-phosphate; enzyme: N-acetylglucosamine-6-phosphate deacetylase
2. Glucosamine 6-phosphate => D-glucosamine 6-phosphate
3. D-glucosamine 6-phosphate + Water => Ammonium + β-D-fructofuranose 6-phosphate; enzyme: glucosamine-6-phosphate deaminase
4. Glucosamine 6-phosphate + Water => Ammonium + β-D-fructofuranose 6-phosphate; enzyme: glucosamine-6-phosphate deaminase
5. N-Acetyl-D-Glucosamine 6-Phosphate + Water => D-glucosamine 6-phosphate + Acetic acid; enzyme: N-acetylglucosamine-6-phosphate deacetylase

Proteins
Transporter; 4-hydroxy-tetrahydrodipicolinate synthase; ROK family protein; Inosine-5'-monophosphate dehydrogenase; N-acetylglucosamine-6-phosphate deacetylase; Glucosamine-6-phosphate deaminase; Pyruvate dehydrogenase

Genes in the diagram
HMPREF1016_00494, dapA, HMPREF1016_03388, guaB, HMPREF1016_00275, nagB

Compounds and other labels in the diagram
Acetic acid; Adenosine diphosphate; Adenosine triphosphate; Ammonium; D-glucosamine 6-phosphate; Glucosamine 6-phosphate; Hydrogen Ion; N-Acetyl-D-Glucosamine 6-Phosphate; N-Acetyl-D-mannosamine 6-phosphate; N-Acetylmannosamine; N-Acetylneuraminic acid; Pyruvic acid; Water; β-D-fructofuranose 6-phosphate

Summary
The degradation of N-acetylneuraminate begins with its incorporation into the cytosol through a hydrogen symporter. Once inside the cytosol it is degraded by a N-acetylneuraminate lyase resulting in a release of a pyruvic acid and N-acetymannosamine. The latter compound is phosphorylated by an ATP driven N-Acetylmannosamine kinase resulting in the release of an ADP, a hydrogen ion and a N-Acetyl-D-mannosamine 6-phosphate. This phosphorylated compound is then metabolized by a putative N-acetylmannosamine-6-phosphate 2-epimerase resulting in the release of a N-Acetyl-D-glucosamine 6-phosphate. This compound is then deacetylated through a N-acetylglucosamine-6-phosphate deacetylase resulting in the release of an Acetic acid and a glucosamine 6-phosphate This compound can then be deaminated through a glucosamine-6-phosphate deaminase resulting in the release of an ammonium and a beta-D-fructofuranose 6-phosphate which can then be incorporated into the glycolysis pathway.

Pathway: N-Acetylneuraminate, N-Acetylmannosamine, and N-Acetylglucosamine Degradation (SMP0470443)